(R)-pantothenate biosynthesis in Pseudomonas kairouanensis

Class: Cofactor biosynthesis. Proteins placed by automatic annotation (unreviewed entries).

Sub-pathway: (R)-pantoate from 3-methyl-2-oxobutanoate
Step 1 of 2: 3-methyl-2-oxobutanoate hydroxymethyltransferase (EC 2.1.2.11). Genes: panB (DYL59_19220, A0A4Z0ALQ2)
  (6R)-5,10-methylene-5,6,7,8-tetrahydrofolate + 3-methyl-2-oxobutanoate + H2O = 2-dehydropantoate + (6S)-5,6,7,8-tetrahydrofolate [RHEA:11824]
Step 2 of 2: 2-dehydropantoate 2-reductase (EC 1.1.1.169). Genes: DYL59_12620 (A0A4Z0AT84), DYL59_02895 (A0A4Z0B0A5)
  (R)-pantoate + NADP(+) = 2-dehydropantoate + NADPH + H(+) [RHEA:16233]

Sub-pathway: (R)-pantothenate from (R)-pantoate and beta-alanine
Step 1 of 1: pantoate--beta-alanine ligase (AMP-forming) (EC 6.3.2.1). Genes: panC (DYL59_19215, A0A4Z0AKL0)
  (R)-pantoate + beta-alanine + ATP = (R)-pantothenate + AMP + diphosphate + H(+) [RHEA:10912]
